L-homocysteine biosynthesis in Prunus persica

Class: Amino-acid biosynthesis. Proteins placed by automatic annotation (unreviewed entries).

Sub-pathway: L-homocysteine from S-adenosyl-L-homocysteine
Step 1 of 1: adenosylhomocysteinase (EC 3.13.2.1). Genes: M1Q4H5, PRUPE_1G165200 (M5XCZ6)
  S-adenosyl-L-homocysteine + H2O = L-homocysteine + adenosine [RHEA:21708]
